One subsystem of EMBL GEMs Burkholderia pseudomallei K96243, a genome-scale metabolic model of Burkholderia pseudomallei K96243: 12 reactions and 18 genes.
The model file names no subsystems; reactions are grouped by the subsystem or pathway that their identifiers have in BiGG, VMH, KEGG or MetaCyc, so a group may be only a fragment of its pathway.

- CoA + S Succinyldihydrolipoamide => Succinyl-CoA + Dihydrolipoamide in the cytosol. Oxoglutarate dehydrogenase (dihydrolipoamide S-succinyltransferase) (EC 2.3.1.61), encoded by YP_108508.1.
- ATP + CoA + Succinate <=> ADP + Phosphate + Succinyl-CoA in the cytosol. Succinyl-CoA synthetase (ADP-forming) (EC 6.2.1.5), encoded by YP_107404.1 and YP_107405.1.
- Fumarate + H2O <=> L-Malate in the cytosol. Fumarase (EC 4.2.1.2), encoded by YP_109061.1 or YP_110392.1.
- L-Malate + NAD+ <=> H+ + NADH + Oxaloacetate in the cytosol. Malate dehydrogenase (EC 1.1.1.37), encoded by YP_111728.1.
- Acetyl-CoA + H2O + Oxaloacetate => Citrate + CoA + H+ in the cytosol. Citrate synthase (EC 2.3.3.3), encoded by YP_107515.1 or YP_111721.1.
- Citrate <=> Isocitrate in the cytosol. Aconitase (EC 4.2.1.3), encoded by YP_111732.1.
- Cis-Aconitate + H2O <=> Isocitrate in the cytosol. Aconitase (half-reaction B, Isocitrate hydro-lyase) (EC 4.2.1.3), encoded by YP_111732.1.
- Isocitrate + NADP+ <=> 2-Oxoglutarate + CO2 + NADPH in the cytosol. Isocitrate dehydrogenase (NADP) (EC 1.1.1.42), encoded by YP_107522.1.
- 2-Oxoglutarate + CoA + NAD+ => CO2 + NADH + Succinyl-CoA in the cytosol. 2-Oxogluterate dehydrogenase (EC 2.3.1.61), encoded by (YP_108507.1 and YP_108508.1 and YP_108509.1) or (YP_108508.1 and YP_108509.1 and YP_108895.1).
- Citrate <=> Cis-Aconitate + H2O in the cytosol. Aconitase (half-reaction A, Citrate hydro-lyase) (EC 4.2.1.3), encoded by YP_111732.1.
- Citrate => Acetate + Oxaloacetate in the cytosol. Citrate lyase (EC 4.1.3.6), encoded by YP_111647.1.
- FADH2 + Fumarate => FAD + Succinate in the cytosol. Succinate dehydrogenase (EC 1.3.5.1), encoded by YP_111723.1 and YP_111724.1 and YP_111725.1 and YP_111726.1.

Subsystem: Citric Acid Cycle